Organism: Notoacmeibacter marinus. Proteins placed by automatic annotation (unreviewed entries).

Sub-pathway: protoheme from protoporphyrin-IX
Step 1 of 1: protoporphyrin ferrochelatase (EC 4.98.1.1); coproporphyrin ferrochelatase (EC 4.99.1.9). Genes: hemH (B7H23_11500, A0A231V051)
  heme b + 2 H(+) = protoporphyrin IX + Fe(2+) [RHEA:22584]
  Fe-coproporphyrin III + 2 H(+) = coproporphyrin III + Fe(2+) [RHEA:49572]

Pathway: protoheme biosynthesis (porphyrin-containing compound metabolism) in Notoacmeibacter marinus.
